A KEGG organism pathway
Organism: Elizabethkingia meningoseptica (Prokaryotes > Bacteria > Bacteroidota > Elizabethkingia)
Derived from the reference map by orthology, which does not show that the pathway is active here.

Reaction sequence 1 (genes listed for only part of it):
1. L-Glutamate => N-Acetyl-L-glutamate. Reaction R00259. No gene is listed for this step.
2. N-Acetyl-L-glutamate => N-Acetyl-L-glutamate 5-phosphate. ATP + N-Acetyl-L-glutamate <=> ADP + N-Acetyl-L-glutamate 5-phosphate (R02649, EC 2.7.2.8). Catalysed by acetylglutamate kinase: BBD33_04440.
3. N-Acetyl-L-glutamate 5-phosphate => N-Acetyl-L-glutamate 5-semialdehyde. N-Acetyl-L-glutamate 5-semialdehyde + Orthophosphate + NADP+ <=> N-Acetyl-L-glutamate 5-phosphate + NADPH + H+ (R03443, EC 1.2.1.38). Catalysed by N-acetyl-gamma-glutamyl-phosphate reductase: BBD33_04425.
4. N-Acetyl-L-glutamate 5-semialdehyde => N-Acetylornithine. N-Acetylornithine + 2-Oxoglutarate <=> N-Acetyl-L-glutamate 5-semialdehyde + L-Glutamate (R02283, EC 2.6.1.11). Catalysed by acetylornithine/N-succinyldiaminopimelate aminotransferase: BBD33_04430, BBD33_01060.
5. N-Acetylornithine + Carbamoyl phosphate => N-Acetyl-L-citrulline. Reaction R07245. No gene is listed for this step.
6. N-Acetyl-L-citrulline => L-Citrulline. N-Acetyl-L-citrulline + H2O <=> Acetate + L-Citrulline (R09107, EC 3.5.1.16). Catalysed by acetylornithine deacetylase: BBD33_04445.
7. L-Citrulline + L-Aspartate => N-(L-Arginino)succinate. ATP + L-Citrulline + L-Aspartate <=> AMP + Diphosphate + N-(L-Arginino)succinate (R01954, EC 6.3.4.5). Catalysed by argininosuccinate synthase: BBD33_04420.
8. N-(L-Arginino)succinate => L-Arginine + Fumarate. N-(L-Arginino)succinate <=> Fumarate + L-Arginine (R01086, EC 4.3.2.1). Catalysed by argininosuccinate lyase: BBD33_04450.

Reaction sequence 2 (genes listed for only part of it):
1. Ammonia => L-Glutamine. ATP + L-Glutamate + Ammonia <=> ADP + Orthophosphate + L-Glutamine (R00253, EC 6.3.1.2). Catalysed by glutamine synthetase: BBD33_15155.
2. L-Glutamine => Carbamoyl phosphate. 2 ATP + L-Glutamine + HCO3- + H2O <=> 2 ADP + Orthophosphate + L-Glutamate + Carbamoyl phosphate (R00575, EC 6.3.5.5). Catalysed by carbamoyl-phosphate synthase large subunit: BBD33_12315; carbamoyl-phosphate synthase small subunit: BBD33_12320.
3. Carbamoyl phosphate => L-Citrulline. Reaction R01398. No gene is listed for this step.
4. L-Citrulline => N-(L-Arginino)succinate. Reaction R01954 (BBD33_04420), as in step 7 of reaction sequence 1.
5. N-(L-Arginino)succinate => L-Arginine. Reaction R01086 (BBD33_04450), as in step 8 of reaction sequence 1.
6. L-Arginine => CO2 + Ammonia. Reaction R13308. No gene is listed for this step.

Further reactions:
  N-Acetylornithine => L-Ornithine. N-Acetylornithine + H2O <=> Acetate + L-Ornithine (R00669, EC 3.5.1.16). Catalysed by acetylornithine deacetylase: BBD33_04445.
  L-Glutamate <=> Ammonia. L-Glutamate + NADP+ + H2O <=> 2-Oxoglutarate + Ammonia + NADPH + H+ (R00248, EC 1.4.1.4). Catalysed by glutamate dehydrogenase (NADP+): BBD33_02750.
  L-Glutamine => Ammonia. L-Glutamine + H2O <=> L-Glutamate + Ammonia (R00256, EC 3.5.1.2, 6.3.5.5). Catalysed by glutaminase: BBD33_15850; carbamoyl-phosphate synthase large subunit: BBD33_12315; carbamoyl-phosphate synthase small subunit: BBD33_12320.
  2-Oxoglutarate => L-Glutamate. L-Aspartate + 2-Oxoglutarate <=> Oxaloacetate + L-Glutamate (R00355, EC 2.6.1.1). Catalysed by aspartate aminotransferase: BBD33_09815, BBD33_00455, BBD33_11565.

This pathway is Arginine biosynthesis - Elizabethkingia meningoseptica.
KEGG pathway emg00220
Class: Metabolism > Amino acid metabolism
